5-phospho-alpha-D-ribose 1-diphosphate biosynthesis in Veronia pacifica

Class: Metabolic intermediate biosynthesis. Proteins placed by automatic annotation (unreviewed entries).

Sub-pathway: 5-phospho-alpha-D-ribose 1-diphosphate from D-ribose 5-phosphate (route I)
Step 1 of 1: ribose-phosphate diphosphokinase (EC 2.7.6.1). Genes: prs (A8L45_14680, A0A1C3EF93)
  D-ribose 5-phosphate + ATP = 5-phospho-alpha-D-ribose 1-diphosphate + AMP + H(+) [RHEA:15609]

Sub-pathway: 5-phospho-alpha-D-ribose 1-diphosphate from D-ribose 5-phosphate (route II)
Step 3 of 3: ribose 1,5-bisphosphate phosphokinase (EC 2.7.4.23). Genes: phnN (A8L45_12140, A0A1C3EII5)
  alpha-D-ribose 1,5-bisphosphate + ATP = 5-phospho-alpha-D-ribose 1-diphosphate + ADP [RHEA:20109]

Not placed at a step:
Member: phosphopentomutase (EC 5.4.2.7). Genes: deoB (A8L45_09540, A0A1C3EK56)
  alpha-D-ribose 1-phosphate = D-ribose 5-phosphate [RHEA:18793]
  2-deoxy-alpha-D-ribose 1-phosphate = 2-deoxy-D-ribose 5-phosphate [RHEA:27658]
